One subsystem of EMBL GEMs Streptomyces katrae S3, a genome-scale metabolic model of Streptomyces katrae S3: 3 reactions and 2 genes.
The model file names no subsystems; reactions are grouped by the subsystem or pathway that their identifiers have in BiGG, VMH, KEGG or MetaCyc, so a group may be only a fragment of its pathway.

- H2O + Acetamide -> Acetate + Ammonium in the cytosol. Amidase (EC 3.5.1.4), encoded by WP_079430566.1.
- Choline + Nicotinamide adenine dinucleotide -> Betaine aldehyde + H+ + Nicotinamide adenine dinucleotide - reduced in the cytosol. Choline dehydrogenase (EC 1.1.1.1), encoded by WP_079424962.1.
- H+ + Ammonium hydroxide <-> H2O + Ammonium in the cytosol. NH4OH dissociation, no gene assigned.

Subsystem: Other Amino Acid Metabolism